Selenocompound metabolism in Mogibacterium pumilum
Subsystem of 86332.3 (emmamglass/ProbioticsAndWomensHealth), a genome-scale metabolic model of Mogibacterium pumilum. It holds 6 reactions and 12 genes.
The model file names no subsystems; reactions are grouped by the subsystem or pathway that their identifiers have in BiGG, VMH, KEGG or MetaCyc, so a group may be only a fragment of its pathway.
Identifiers like mdv:C5Q96_00685 are KEGG genes, often of other species, which seem to stand in for this genome's matching genes.

reaction | equation | compartment | EC | gene rule | PMID
Hydrogen selenide:NADP+ oxidoreductase | Selenite + 3 NADPH + 4 H+ ⇌ Selenide + 3 H2O + 3 NADP | cytosol | 1.8.1.-, 1.8.1.9 | mdv:C5Q96_00685 or tsm:ASU32_13775 | -
Selenide,Water Dikinase | H2O + ATP + Selenide ⇌ Selenophosphate + Phosphate + AMP + H+ | cytosol | 2.7.9.3 | mdv:C5Q96_00655 | -
Selenocysteine synthase | L-Seryl-tRNA(Sec) + Selenophosphate ⇌ L-Selenocysteinyl-tRNA(Sec) + Phosphate + 2 H+ | cytosol | 2.9.1.1 | mdv:C5Q96_00665 | -
methaneselenol:NADP+ oxidoreductase | Methylselenic acid + 2 NADPH + 3 H+ ⇌ Methaneselenol + 2 H2O + 2 NADP | cytosol | 1.8.1.9 | mdv:C5Q96_00685 or tsm:ASU32_13775 | -
ATP:selenate adenylyltransferase | Selenate + ATP ⇌ PPi + Adenylylselenate | cytosol | 2.7.7.4 | mcg:GL4_0888 or brk:CWS35_01960 or nde:NIDE0411 or pmob:HG718_01310 or gba:J421_6045 or cace:CACET_c13400 or gbm:Gbem_1629 | -
Selenocystathionine L-homocysteine-lyase (deaminating) | Selenocystathionine + H2O ⇌ Selenohomocysteine + NH3 + Pyruvate | cytosol | 4.4.1.8 | mut:GVT53_06720 | -

Genes: mdv:C5Q96_00685, tsm:ASU32_13775, mdv:C5Q96_00655, mcg:GL4_0888, brk:CWS35_01960, nde:NIDE0411, pmob:HG718_01310, gba:J421_6045, cace:CACET_c13400, gbm:Gbem_1629, mdv:C5Q96_00665, mut:GVT53_06720